Polyketide sugar unit biosynthesis - Desulfurobacterium thermolithotrophum
KEGG pathway dte00523
Organism: Desulfurobacterium thermolithotrophum (Prokaryotes > Bacteria > Aquificota > Desulfurobacterium)
Genes are placed on KEGG's reference pathway by orthology. The organism may not use every step.
Only part of this genome's gene assignments is listed here.
Class: Metabolism > Metabolism of terpenoids and polyketides

dTDP-L-Rha biosynthesis, Glc-1P => dTDP-L-Rha (module M00793, complete in this genome)
(1) D-Glucose 1-phosphate => dTDP-glucose. dTTP + D-Glucose 1-phosphate <=> Diphosphate + dTDP-glucose (R02328, EC 2.7.7.24). Catalysed by glucose-1-phosphate thymidylyltransferase: Dester_1371.
(2) dTDP-glucose => dTDP-4-oxo-6-deoxy-D-glucose. dTDP-glucose <=> dTDP-4-oxo-6-deoxy-D-glucose + H2O (R06513, EC 4.2.1.46). Catalysed by dTDP-glucose 4,6-dehydratase: Dester_1373.
(3) dTDP-4-oxo-6-deoxy-D-glucose <=> dTDP-4-dehydro-beta-L-rhamnose (R06514, EC 5.1.3.13). Catalysed by dTDP-4-dehydrorhamnose 3,5-epimerase: Dester_1372.
(4) dTDP-4-dehydro-beta-L-rhamnose => dTDP-L-rhamnose. dTDP-L-rhamnose + NADP+ <=> dTDP-4-dehydro-beta-L-rhamnose + NADPH + H+ (R02777, EC 1.1.1.133). Catalysed by dTDP-4-dehydrorhamnose reductase: Dester_1376.

Compounds on the reference map, across all species
D-Glucose 1-phosphate; dTDP-4-dehydro-beta-L-rhamnose; dTDP-glucose; dTDP-6-deoxy-beta-L-talose; dTDP-L-rhamnose; dTDP-4-amino-4,6-dideoxy-D-glucose; dTDP-D-glucuronate; dTDP-3,4-dioxo-2,6-dideoxy-D-glucose; dTDP-D-fucose; dTDP-4-dimethylamino-4,6-dideoxy-5-C-methyl-D-allose; dTDP-4-oxo-5-C-methyl-L-rhamnose; dTDP-4-amino-4,6-dideoxy-5-C-methyl-D-allose; dTDP-4-oxo-6-deoxy-D-glucose; dTDP-3-oxo-6-deoxy-D-glucose; dTDP-3-oxo-4,6-dideoxy-D-glucose; dTDP-3-amino-3,4,6-trideoxy-D-glucose; dTDP-D-desosamine; dTDP-6-deoxy-D-allose; dTDP-3-methyl-4-oxo-2,6-dideoxy-L-allose; dTDP-L-mycarose; Maltol; dTDP-L-megosamine; dTDP-L-olivose; dTDP-L-oleandrose; dTDP-4-oxo-2,6-dideoxy-D-glucose; dTDP-3-amino-3,6-dideoxy-D-glucose; dTDP-4-oxo-6-deoxy-D-allose; dTDP-4-oxo-2,6-dideoxy-L-mannose; dTDP-4-oxo-2,6-dideoxy-D-allose; dTDP-D-mycaminose; dTDP-3-amino-2,3,6-trideoxy-4-keto-D-glucose; dTDP-5-dimethyl-L-lyxose; dTDP-3-oxo-2,6-dideoxy-D-glucose; dTDP-2,6-dideoxy-D-kanosamine; dTDP-D-angolosamine; dTDP-4-oxo-2,3,6-trideoxy-D-glucose; dTDP-4-amino-2,3,4,6-tetradeoxy-D-glucose; dTDP-D-forosamine; dTDP-3-methyl-4-oxo-2,6-dideoxy-D-glucose; dTDP-3-amino-3,6-dideoxy-alpha-D-galactopyranose; dTDP-3-dimethylamino-3,6-dideoxy-alpha-D-galactopyranose; dTDP-3-dehydro-6-deoxy-alpha-D-galactopyranose; dTDP-3-acetamido-3,6-dideoxy-alpha-D-galactopyranose; dTDP-alpha-D-fucofuranose; dTDP-3-O-methyl-4-oxo-2,6-dideoxy-L-mannose; dTDP-3-N,N-dimethylamino-2,3,6-trideoxy-4-keto-D-glucose; dTDP-3-N,N-dimethylamino-4-oxo-2,3,6-trideoxy-L-allose; dTDP-4-hydroxyamino-4,6-dideoxy-alpha-D-glucose; dTDP-4-deoxy-4-thio-alpha-D-digitoxose; dTDP-3-O-methyl-beta-L-rhamnose; dTDP-4-oxo-alpha-D-xylose; dTDP-4-oxo-2-deoxy-alpha-D-pentos-2-ene; dTDP-4-oxo-2-deoxy-beta-L-xylose; dTDP-4-amino-2,4-dideoxy-beta-L-xylose; dTDP-4-methylamino-2,4-dideoxy-beta-L-xylose; dTDP-4-ethylamino-3-O-methyl-2,4-dideoxy-L-threo-pentopyranose; dTDP-3-methyl-4-oxo-alpha-D-ribopyranose; dTDP-madurosamine

Modules complete in this genome
- dTDP-L-Rha biosynthesis, Glc-1P => dTDP-L-Rha (M00793)
